Organism: Homo sapiens
Evidence: text mining, prediction, high-throughput screens or automatic expansion of pathway diagrams; not curated as such by hand

Text-mined or predicted regulation:
CDK2 (Cyclin-dependent kinase 2) acts on [this gene product] [REACH, Sparser; PMID 26441996, 31681337]
IL6 (Interleukin-6) acts on [this gene product] [REACH; PMID 29352742]
STAT3 (Signal transducer and activator of transcription 3) induces transcription of [this gene product] [GEREDB, IntAct, DoRothEA confidence D; PMID 17581589, 18025205, 19448538, 25993445]
AHR (Aryl hydrocarbon receptor) represses transcription of [this gene product] [GEREDB; PMID 20706985]
ATF2 (Cyclic AMP-dependent transcription factor ATF-2) induces transcription of [this gene product] [GEREDB; PMID 19584270]
HIF1A (Hypoxia-inducible factor 1-alpha) induces transcription of [this gene product] [GEREDB; PMID 18792019]
NR4A1 (Nuclear receptor subfamily 4immunitygroup A member 1) induces transcription of [this gene product] [GEREDB; PMID 18509529]
PPARA (Peroxisome proliferator-activated receptor alpha) induces transcription of [this gene product] [GEREDB; PMID 21057085]
PPARG (Peroxisome proliferator-activated receptor gamma) induces transcription of [this gene product] [GEREDB; PMID 21057085]
RARA (Retinoic acid receptor alpha) induces transcription of [this gene product] [GEREDB; PMID 17951529]
TP53 (Cellular tumor antigen p53) induces transcription of [this gene product] [GEREDB; PMID 20075077]
Phosphorylation at Ser19 by CDK2 [REACH, Sparser; PMID 26441996, 31681337]
Phosphorylation at Tyr330 by LCK [REACH, Sparser; PMID 24155921]
Phosphorylation at Ser418 by PIM1 [Sparser; PMID 26934497]
Phosphorylation at Ser422 by IL6 [REACH; PMID 29352742]

Target: FOXP3
Identifier: Q9BZS1
Protein name: Forkhead box protein P3